Pathway: Carbapenem biosynthesis - Methylophaga marina
KEGG pathway mmaf00332
Organism: Methylophaga marina (Prokaryotes > Bacteria > other Gammaproteobacteria > Methylophaga)
The steps and any description are KEGG's general ones. This genome's genes are matched to them by orthology.
Class: Metabolism > Biosynthesis of other secondary metabolites

Carbapenems are broad-spectrum beta-lactam antibiotics, which are often considered as the antibiotics of last resort. A naturally occurring carbapenem, thienamycin, was first discovered in Streptomyces cattleya. This diagram shows how a simple carbapenem, carbapenem-3-carboxylate, is synthesized from malonyl-CoA and pyrroline-5-carboxylate. For structurally complex carbapenems, such as thienamycin, olivanic acid, epi-thienamycin and carbapenems of the OA-6129 group, uncertainty remains about the mechanism and timing for the inversion of the C-5 carbapenam bridgehead, the desaturation of the C-2/C-3 bond and the attachment of the C-2 and C-6 side chains.

Reactions:
* L-Glutamate => L-Glutamyl 5-phosphate. ATP + L-Glutamate <=> ADP + L-Glutamyl 5-phosphate (R00239, EC 2.7.2.11). Catalysed by glutamate 5-kinase: proB (GCM100_12360).
* L-Glutamyl 5-phosphate => L-Glutamate 5-semialdehyde. L-Glutamate 5-semialdehyde + Orthophosphate + NADP+ <=> L-Glutamyl 5-phosphate + NADPH + H+ (R03313, EC 1.2.1.41). Catalysed by glutamate-5-semialdehyde dehydrogenase: proA (GCM100_06870).
